EMBL GEMs Microbacteriaceae bacterium Alg239 V181: genome-scale metabolic model of Microbacteriaceae bacterium Alg239 V181
Built automatically with CarveMe from the RefSeq genome (Machado et al. 2018, PMID 30192979).

The model has 1432 reactions, 1015 metabolites and 713 genes. Metabolites by compartment: cytosol 743, extracellular space 140, periplasm 132.
The model file names no subsystems; reactions are grouped by the subsystem or pathway that their identifiers have in BiGG, VMH, KEGG or MetaCyc, so a group may be only a fragment of its pathway.

Subsystems (reactions, genes):
- Exchange and demand reactions: 138, 0
- Cofactor and Prosthetic Group Biosynthesis: 104, 82
- Cell Envelope Biosynthesis: 103, 37
- Transport, Inner Membrane: 96, 57
- Glycerophospholipid metabolism: 95, 12
- Nucleotide Salvage Pathway: 87, 55
- Transport: 82, 90
- Alternate Carbon Metabolism: 73, 59
- Membrane Lipid Metabolism: 51, 15
- Transport, Outer Membrane Porin: 46, 1
- Inorganic Ion Transport and Metabolism: 29, 11
- Transport, extracellular: 27, 29
- Arginine and proline metabolism: 25, 22
- Glycolysis / Gluconeogenesis: 23, 34
- Purine and Pyrimidine Biosynthesis: 20, 23
- Reactions with no subsystem: 20, 11
- Tyrosine, Tryptophan, and Phenylalanine Metabolism: 20, 17
- Valine, leucine, and isoleucine metabolism: 19, 14
- Methionine Metabolism: 17, 12
- Oxidative Phosphorylation: 16, 23
- Citric Acid Cycle: 14, 17
- Threonine and Lysine Metabolism: 13, 16
- Folate Metabolism: 12, 9
- Cysteine Metabolism: 11, 11
- Pentose phosphate pathway: 11, 14
- Histidine metabolism: 10, 11
- Glycine and Serine Metabolism: 10, 8
- Aromatic Compounds Degradation, Toluene Pathway: 9, 5
- Carbohydrates and related molecules: 9, 3
- Pyruvate metabolism: 8, 9
- Amino acids and related molecules: 8, 6
- Lysine metabolism: 8, 5
- Aromatic Compounds Degradation, B Ketoadipate pathway: 7, 9
- Vitamins and Cofactor Biosynthesis: 7, 5
- Phosphate and sulfur: 7, 1
- PHAs Metabolism: 6, 1
- Alanine and Aspartate Metabolism: 6, 8
- Transport, Outer Membrane: 6, 1
- Sterol Biosynthesis: 6, 3
- Anaplerotic Reactions: 6, 7
- Polyprenyl Metabolism: 5, 2
- Fatty Acid Metabolism: 5, 1
- 4 hydroxyphenylacetate catabolism: 4, 1
- Nucleotide Metabolism: 4, 4
- Amino Acid Metabolism: 4, 6
- Sulfur metabolism: 4, 2
- Nitrogen metabolism: 4, 4
- Purine metabolism: 4, 3
- Aromatic Compound degradation: 4, 2
- Valine, leucine and isoleucine degradation: 4, 0
- Central Metabolism: 4, 6
- Galactose metabolism: 4, 2
- Xylan Metabolism: 4, 2
- Glutamate metabolism: 4, 6
- Lipopolysaccharide Biosynthesis / Recycling: 4, 0
- Tyrosine metabolism: 3, 1
- Lipids: 3, 3
- Fatty Acid Degradation: 3, 6
- Nucleotides and nucleic acids: 3, 2
- TCA cycle: 3, 5
- Glycerolipid metabolism: 3, 5
- Starch and sucrose metabolism: 3, 4
- Membrane bioenergetics: 3, 3
- Pyrimidine metabolism: 3, 3
- Fatty acid activation: 3, 3
- Glycine, serine, alanine, and threonine metabolism: 3, 2
- Propanoate metabolism: 2, 3
- Murein Recycling: 2, 1
- Redox Metabolism: 2, 3
- Methylglyoxal Metabolism: 2, 4
- Glycine, serine and threonine metabolism: 2, 2
- Alternate Carbon and Nitrogen source, Amines and Polyamines Metabolism: 2, 2
- Folate biosynthesis: 2, 1
- Riboflavin metabolism: 2, 2
- Glucan Metabolism: 2, 2
- Glyoxylate and dicarboxylate metabolism: 2, 3
- Putative Transporters: 2, 1
- Photosynthesis: 2, 1
- Sugar Metabolism: 2, 2
- NAD Metabolism: 2, 1
- Biomass and maintenance functions: 2, 3
- Gluconeogenesis: 2, 4
- Respiration: 2, 2
- Fructose and mannose metabolism: 2, 1
- Benzoate degradation: 1, 1
- Urea cycle and metabolism of amino groups: 1, 1
- Aminosugars metabolism: 1, 1
- Murein Biosynthesis: 1, 1
- Pyruvate Met: 1, 1
- Nucleotides: 1, 0
- IMP Biosynthesis: 1, 2
- Starch metabolism: 1, 1
- Respiratory chain: 1, 0
- ROS Detoxification: 1, 0
- Other Amino Acid Metabolism: 1, 2
- UTP/CTP de novo Synthesis: 1, 1
- Fatty acid synthesis: 1, 0
- Methane metabolism: 1, 2
- One carbon pool by folate: 1, 1
- Glyoxylate Metabolism: 1, 1
- Glycogen Metabolism: 1, 1
- Glutathione metabolism: 1, 1
- Butanoate metabolism: 1, 1
- Channel-type facilitator: 1, 5
- Laminarine Metabolism: 1, 2
- Inositol phosphate metabolism: 1, 0
- 1 2 Propanediol Catabolism: 1, 1
- Inositol Metabolism: 1, 1
- Nicotinate and nicotinamide metabolism: 1, 1
- Other: 1, 0
- Photorespiration/Glyoxylate Degredation: 1, 0
- CoA Biosynthesis: 1, 1
- ATP-driven transport: 1, 3
- Secondary transporters: 1, 0
- Cofactor Metabolism: 1, 1
- Oxidoreduction of electron transfer metabolites: 1, 1
- Lipopolysaccharide biosynthesis: 1, 1
- Cofactor and Prosthetic Group Metabolism: 1, 4
- Thiamine metabolism: 1, 0
- Tryptophan metabolism: 1, 2

Biomass reaction Biomass reaction: 0.000215957 10-Formyltetrahydrofolate + 0.497466 L-Alanine + 0.000215957 S-Adenosyl-L-methionine + 0.286451 L-Arginine + 0.233442 L-Asparagine + 0.233442 L-Aspartate + 52.4155 ATP + 0.00504062 Calcium + 0.00504062 Chloride + 0.000557809 Coenzyme A + 9.68419e-05 Co2+ + 0.129292 CTP + 0.000686609 Cu2+ + 0.0886878 L-Cysteine + 0.0253397 DATP + 0.0261638 DCTP + 0.0261638 DGTP + 0.0253397 DTTP + 0.000215957 Flavin adenine dinucleotide oxidized + 0.00650293 Fe2+ + 0.00756142 Fe3+ + 0.254849 L-Glutamine + 0.254849 L-Glutamate + 0.59329 Glycine + 0.208303 GTP + 47.0666 H2O + 0.0917461 L-Histidine + 0.281354 L-Isoleucine + 0.189029 Potassium + 0.436303 L-Leucine + 0.332324 L-Lysine + 0.148832 L-Methionine + 0.00840103 Magnesium + 0.000215957 5,10-Methylenetetrahydrofolate + 0.000669178 Mn2+ + 9.68419e-05 Menaquinol 8 + 0.00177318 Nicotinamide adenine dinucleotide + 0.000432883 Nicotinamide adenine dinucleotide phosphate + 0.179414 L-Phenylalanine + 0.214074 L-Proline + 0.000215957 Pyridoxal 5'-phosphate + 0.000215957 Riboflavin + 0.208977 L-Serine + 0.004201 Sulfate + 0.000215957 5,6,7,8-Tetrahydrofolate + 0.000215957 Thiamine diphosphate + 0.245675 L-Threonine + 0.0550478 L-Tryptophan + 0.133541 L-Tyrosine + 0.0968419 Undecaprenyl-diphospho-N-acetylmuramoyl-(N-acetylglucosamine)-L-ala-D-glu-meso-2,6-diaminopimeloyl-D-ala-D-ala + 0.139553 UTP + 0.409798 L-Valine + 0.000330231 Zinc => 52.2462 ADP + 52.2462 H+ + 52.242 Phosphate + 0.749462 Diphosphate